# O-Antigen nucleotide sugar biosynthesis - Corynebacterium endometrii
KEGG pathway cee00541
Organism: Corynebacterium endometrii (Prokaryotes > Bacteria > Actinomycetota > Corynebacterium)
Projected from a reference pathway through KEGG orthologs, so not all of it need apply to this organism.
Class: Metabolism > Glycan biosynthesis and metabolism

The O-antigen is a repetitive glycan polymer with a repeat unit of two to six sugar residues, and comprises the outermost and immunogenic domain of the lipopolysaccharide (map00540). Most of the sugar residues are derived from nucleotide sugars and the genes for their biosynthesis seem to be well conserved among Gram-negative bacterial species. They include UDP-sugars synthesized from Glc-1P via UDP-Glc or from GlcNAc-1P via UDP-GlcNAc, GDP-sugars synthesized from Fru-6P via GDP-Man, and dTDP-sugars and CDP-sugars synthesized from Glc-1P via dTDP-Glc and CDP-Glc, respectively. CMP-sugars are also synthesized from UDP-GlcNAc. The O-antigen nucleotide sugar biosynthesis genes often form gene clusters with glycosyltransferase genes and other processing genes such as for translocation and polymerization.

dTDP-L-Rha biosynthesis, Glc-1P => dTDP-L-Rha (module M00793, complete in this genome):
1. D-Glucose 1-phosphate => dTDP-glucose. dTTP + D-Glucose 1-phosphate <=> Diphosphate + dTDP-glucose (R02328, EC 2.7.7.24). Catalysed by glucose-1-phosphate thymidylyltransferase: rmlA (CENDO_01360).
2. dTDP-glucose => dTDP-4-oxo-6-deoxy-D-glucose. dTDP-glucose <=> dTDP-4-oxo-6-deoxy-D-glucose + H2O (R06513, EC 4.2.1.46). Catalysed by dTDP-glucose 4,6-dehydratase: rmlB (CENDO_01370).
3. dTDP-4-oxo-6-deoxy-D-glucose <=> dTDP-4-dehydro-beta-L-rhamnose (R06514, EC 5.1.3.13). Catalysed by dTDP-4-dehydrorhamnose 3,5-epimerase/reductase: rfbC (CENDO_01365).
4. dTDP-4-dehydro-beta-L-rhamnose => dTDP-L-rhamnose. dTDP-L-rhamnose + NADP+ <=> dTDP-4-dehydro-beta-L-rhamnose + NADPH + H+ (R02777, EC 1.1.1.133). Catalysed by dTDP-4-dehydrorhamnose 3,5-epimerase/reductase: rfbC.

Further reactions:
- UDP-glucose => UDP-glucuronate. UDP-glucose + H2O + 2 NAD+ <=> UDP-glucuronate + 2 NADH + 2 H+ (R00286, EC 1.1.1.22). Catalysed by UDPglucose 6-dehydrogenase: tuaD (CENDO_08160).
- D-Mannose 1-phosphate <=> GDP-mannose. GTP + D-Mannose 1-phosphate <=> Diphosphate + GDP-mannose (R00885, EC 2.7.7.13). Catalysed by mannose-1-phosphate guanylyltransferase: hddC (CENDO_02830).
- D-Glucose 1-phosphate <=> UDP-glucose. UTP + D-Glucose 1-phosphate <=> Diphosphate + UDP-glucose (R00289, EC 2.7.7.9). Catalysed by UTP--glucose-1-phosphate uridylyltransferase: gtaB (CENDO_03740).
- N-Acetyl-alpha-D-glucosamine 1-phosphate => UDP-N-acetyl-alpha-D-glucosamine. UTP + N-Acetyl-alpha-D-glucosamine 1-phosphate <=> Diphosphate + UDP-N-acetyl-alpha-D-glucosamine (R00416, EC 2.7.7.23). Catalysed by bifunctional UDP-N-acetylglucosamine pyrophosphorylase / glucosamine-1-phosphate N-acetyltransferase: glmU (CENDO_03995).

Compounds on the reference map, across all species:
UDP-glucose; UDP-N-acetyl-alpha-D-glucosamine; UDP-alpha-D-galactose; D-Fructose 6-phosphate; GDP-mannose; D-Glucose 1-phosphate; CMP-N-acetylneuraminate; UDP-glucuronate; UDP-N-acetyl-D-galactosamine; N-Acetylneuraminate; D-Mannose 6-phosphate; GDP-L-fucose; CDP-glucose; UDP-D-galacturonate; D-Mannose 1-phosphate; N-Acetyl-D-mannosamine; dTDP-4-dehydro-beta-L-rhamnose; dTDP-glucose; UDP-N-acetyl-D-mannosamine; CDP-4-dehydro-6-deoxy-D-glucose; GDP-4-dehydro-6-deoxy-D-mannose; CDP-abequose; UDP-L-iduronate; GDP-6-deoxy-D-talose; GDP-6-deoxy-D-mannose; dTDP-6-deoxy-beta-L-talose; dTDP-L-rhamnose; CDP-3,6-dideoxy-D-glucose; CDP-3,6-dideoxy-D-mannose; UDP-alpha-D-galactofuranose; dTDP-4-amino-4,6-dideoxy-D-glucose; CDP-4-dehydro-3,6-dideoxy-D-glucose; dTDP-4-amino-4,6-dideoxy-D-galactose; N-Acetyl-alpha-D-glucosamine 1-phosphate; UDP-N-acetyl-2-amino-2-deoxy-D-glucuronate; UDP-2-acetamido-4-dehydro-2,6-dideoxyglucose; UDP-2-acetamido-4-amino-2,4,6-trideoxy-alpha-D-glucose; dTDP-4-acetamido-4,6-dideoxy-D-glucose; UDP-N-acetyl-D-mannosaminouronate; dTDP-D-fucose; dTDP-4-oxo-6-deoxy-D-glucose; dTDP-3-oxo-6-deoxy-D-glucose; dTDP-3-amino-3,6-dideoxy-D-glucose; UDP-N-acetyl-D-galactosaminuronic acid; CDP-4-dehydro-3,6-dideoxy-D-glucose epimer; CDP-ascarylose; UDP-2,3-diacetamido-2,3-dideoxy-alpha-D-glucuronate; UDP-2,3-diacetamido-2,3-dideoxy-alpha-D-mannuronate; UDP-2-acetamido-2,6-dideoxy-beta-L-arabino-hexos-4-ulose; dTDP-3-amino-3,6-dideoxy-alpha-D-galactopyranose; dTDP-3-dehydro-6-deoxy-alpha-D-galactopyranose; UDP-4-amino-4,6-dideoxy-N-acetyl-beta-L-altrosamine; UDP-2,4-bis(acetamido)-2,4,6-trideoxy-beta-L-altropyranose; 2,4-Bis(acetamido)-2,4,6-trideoxy-beta-L-altropyranose; Pseudaminic acid; CMP-pseudaminic acid; dTDP-3-acetamido-3,6-dideoxy-alpha-D-galactopyranose; UDP-2-acetamido-3-amino-2,3-dideoxy-alpha-D-glucuronate; UDP-2-acetamido-2-deoxy-alpha-D-ribo-hex-3-uluronate; dTDP-4-acetamido-4,6-dideoxy-alpha-D-galactose; GDP-4-dehydro-3,6-dideoxy-alpha-D-mannose; GDP-beta-L-colitose; GDP-4-amino-4,6-dideoxy-alpha-D-mannose; GDP-4-acetamido-4,6-dideoxy-alpha-D-mannose; dTDP-alpha-D-fucofuranose; UDP-2-acetamido-2,6-dideoxy-beta-L-talose; UDP-2-acetamido-2,6-dideoxy-beta-L-lyxo-4-hexulose; UDP-N-acetyl-beta-L-fucosamine; UDP-2-acetamido-2-deoxy-alpha-D-galacturonamide; UDP-2,3-dideoxy-2-acetamido-3-acetamidino-alpha-D-mannuronic acid; UDP-2-acetamido-4-(D-alanylamino)-2,4,6-trideoxy-alpha-D-glucopyranose; UDP-2-acetamido-4-(D-alanylamino)-2,4,6-trideoxy-alpha-D-mannopyranose; 2-Acetamido-4-(D-alanylamino)-2,4,6-trideoxy-D-mannopyranose; 5-N-Acetyl-7-N-(D-alanyl)-legionaminic acid; CMP-5-N-acetyl-7-N-(D-alanyl)-legionaminic acid; UDP-2,4-diacetamido-2,4,6-trideoxy-beta-L-idose; UDP-2,4-diacetamido-2,4,6-trideoxy-beta-L-gulose; 2,4-Diacetamido-2,4,6-trideoxy-beta-L-gulose; 5,7-Diacetamido-3,5,7,9-tetradeoxy-L-glycero-D-galacto-non-2-ulosonic acid; CMP-5,7-diacetamido-3,5,7,9-tetradeoxy-L-glycero-D-galacto-non-2-ulosonic acid; dTDP-3-acetamido-3,6-dideoxy-alpha-D-glucose; UDP-2-acetamido-2,6-dideoxy-beta-L-mannose; UDP-2-acetamido-2,6-dideoxy-beta-L-glucose; UDP-2-acetamido-2,6-dideoxy-alpha-D-galactose; UDP-2-acetamido-2,6-dideoxy-alpha-D-glucose; UDP-2,6-dideoxy-2-acetamidino-beta-L-galactose; UDP-4-amino-4,6-dideoxy-N-acetyl-beta-L-idosamine; GDP-N-formyl-alpha-D-perosamine; UDP-2-acetamido-4-amino-2,4,6-trideoxy-D-galactose; UDP-2-acetamido-2-deoxy-L-altruronic acid

Modules complete in this genome:
- dTDP-L-Rha biosynthesis, Glc-1P => dTDP-L-Rha (M00793)

Related pathways:
- Amino sugar and nucleotide sugar metabolism
